Clusters of the STRING functional association network
Organism: Brevibacterium linens

Mixed, incl. Imidazolonepropionase activity, and Amino acid:cation symporter activity: AOP52035.1, AOP52036.1, AOP52037.1, AOP52802.1, AOP52803.1, AOP54076.1
Mixed, incl. Organic phosphonate transport, and Pyridoxal phosphate biosynthetic protein PdxA: AOP51956.1, AOP51958.1, AOP51959.1, AOP51960.1, AOP51961.1, AOP51962.1, AOP51964.1, AOP51965.1, AOP51966.1, AOP51967.1, AOP52451.1, AOP52452.1, AOP52453.1, AOP52454.1, AOP52455.1, AOP53083.1, AOP53084.1, AOP53085.1, AOP53086.1
Mixed, incl. Organic phosphonate transport, and YjbR: AOP51956.1, AOP51958.1, AOP51959.1, AOP51960.1, AOP51961.1, AOP51962.1, AOP51964.1, AOP51965.1, AOP51966.1, AOP51967.1
Organic phosphonate transport, and Haloacid dehalogenase-like hydrolase: AOP51956.1, AOP51958.1, AOP51959.1, AOP51960.1, AOP51961.1
Mixed, incl. Peptidase S26, and Subunit ChlI of Mg-chelatase: AOP54278.1, AOP54279.1, AOP54280.1, AOP54281.1, AOP54282.1, AOP54283.1, AOP54284.1
Mixed, incl. Pyridoxal phosphate biosynthetic protein PdxA, and Monocarboxylic acid transport: AOP52452.1, AOP52453.1, AOP52454.1, AOP52455.1, AOP53083.1, AOP53084.1, AOP53085.1, AOP53086.1
Mixed, incl. DoxX, and Reductase C-terminal: AOP53535.1, AOP53536.1, AOP53537.1, AOP53538.1, AOP53539.1
Mixed, incl. Transaminase activity, and Ectoine metabolic process: AOP51837.1, AOP52039.1, AOP52040.1, ectA, AOP52154.1, ectC, AOP52334.1, AOP52388.1, AOP52389.1, AOP52390.1, AOP52391.1, potA, AOP52393.1, AOP52394.1, AOP52396.1, AOP52397.1, AOP52398.1, AOP52399.1, AOP52421.1, AOP52422.1, AOP52423.1, AOP52424.1, AOP52425.1, AOP52426.1, AOP52427.1, AOP52473.1, AOP53098.1, AOP53544.1, AOP53645.1, AOP53984.1, AOP53985.1, AOP53986.1, AOP54419.1, AOP54420.1, AOP54421.1, AOP54585.1, AOP54586.1, AOP54588.1, AOP54635.1, AOP54636.1, AOP54638.1, AOP54640.1, AOP55027.1, AOP55112.1, AOP55113.1, AOP55114.1, AOP55115.1, AOP55116.1, AOP55180.1, AOP55298.1, AOP55326.1, AOP55327.1, AOP55328.1, AOP55329.1
Mixed, incl. Aminotransferase class-III, and Hydrolase activity, acting on carbon-nitrogen (but not peptide) bonds: AOP52039.1, AOP52040.1, AOP52388.1, AOP52389.1, AOP52390.1, AOP52391.1, potA, AOP52393.1, AOP52394.1, AOP52396.1, AOP52397.1, AOP52398.1, AOP52399.1, AOP52421.1, AOP52422.1, AOP52423.1, AOP52424.1, AOP52425.1, AOP52426.1, AOP52427.1, AOP52473.1, AOP53544.1, AOP53645.1, AOP53985.1, AOP53986.1, AOP54419.1, AOP54420.1, AOP54421.1, AOP54585.1, AOP54586.1, AOP54588.1, AOP55027.1, AOP55112.1, AOP55113.1, AOP55114.1, AOP55115.1, AOP55116.1, AOP55180.1, AOP55298.1
Mostly uncharacterized, incl. Aminotransferase class-III, and Polyamine transport: AOP52039.1, AOP52040.1, AOP52388.1, AOP52389.1, AOP52390.1, AOP52391.1, potA, AOP52393.1, AOP52394.1, AOP52396.1, AOP52397.1, AOP52398.1, AOP52399.1, AOP52473.1, AOP53544.1, AOP53645.1, AOP53985.1, AOP53986.1, AOP54419.1, AOP54420.1, AOP54421.1, AOP54585.1, AOP54586.1, AOP54588.1, AOP55027.1, AOP55112.1, AOP55113.1, AOP55114.1, AOP55115.1, AOP55116.1, AOP55180.1, AOP55298.1
Mostly uncharacterized, incl. Aminotransferase class-III, and Polyamine transport: AOP52039.1, AOP52388.1, AOP52389.1, AOP52390.1, AOP52391.1, potA, AOP52393.1, AOP52394.1, AOP52396.1, AOP52397.1, AOP52398.1, AOP52399.1, AOP52473.1, AOP53544.1, AOP53645.1, AOP53985.1, AOP53986.1, AOP54419.1, AOP54420.1, AOP54421.1, AOP54585.1, AOP54586.1, AOP54588.1, AOP55027.1, AOP55180.1, AOP55298.1
Mixed, incl. Aminotransferase class-III, and Amidase activity: AOP52039.1, AOP52388.1, AOP52473.1, AOP53544.1, AOP53645.1, AOP53985.1, AOP53986.1, AOP54419.1, AOP54420.1, AOP54421.1, AOP54585.1, AOP54586.1, AOP54588.1, AOP55027.1, AOP55180.1, AOP55298.1
Biotin metabolic process, and Gamma-aminobutyric acid metabolic process: AOP52473.1, AOP53544.1, AOP53645.1, AOP53986.1, AOP55027.1
Mixed, incl. Amidase activity, and Hydrolase activity, acting on carbon-nitrogen (but not peptide) bonds, in linear amidines: AOP54419.1, AOP54420.1, AOP54585.1, AOP54586.1, AOP54588.1, AOP55180.1, AOP55298.1
Mixed, incl. Polyamine transport, and Asparaginase activity: AOP52389.1, AOP52390.1, AOP52391.1, potA, AOP52393.1, AOP52394.1, AOP52396.1, AOP52397.1, AOP52398.1, AOP52399.1
Polyamine transport, and Alkaloid catabolic process: AOP52389.1, AOP52390.1, AOP52391.1, potA, AOP52393.1
Mixed, incl. Purine catabolism regulatory protein-like family, and Phosphate transporter: AOP55112.1, AOP55113.1, AOP55114.1, AOP55115.1, AOP55116.1
Mixed, incl. Amine catabolic process, and Ammonia ligase activity: AOP52423.1, AOP52424.1, AOP52425.1, AOP52426.1, AOP52427.1
Mixed, incl. Ectoine metabolic process, and Transaminase activity: AOP51837.1, ectA, AOP52154.1, ectC, AOP52334.1, AOP53098.1, AOP53984.1, AOP54635.1, AOP54636.1, AOP54638.1, AOP54640.1, AOP55326.1, AOP55327.1, AOP55328.1, AOP55329.1
Ectoine metabolic process, and Creatinase/Aminopeptidase P/Spt16, N-terminal: AOP51837.1, ectA, AOP52154.1, ectC, AOP52334.1, AOP53098.1, AOP53984.1
Mixed, incl. Chromosome, and Homologous recombination: dnaA, AOP51724.1, recF, AOP51726.1, gyrB, gyrA, AOP51729.1, AOP52587.1, AOP52626.1, recR, topA, AOP52667.1, AOP52668.1, AOP52671.1, AOP53191.1, secA, AOP53408.1, AOP53409.1, AOP53483.1, AOP53701.1, AOP53775.1, secA-2, polA, AOP54029.1, sigA, ftsZ, recA, AOP54477.1, smpB, AOP54591.1, AOP54592.1, ftsE, prfB, AOP55512.1, AOP55538.1, AOP55539.1, rsmG, AOP55541.1, AOP55542.1, AOP55543.1, rpmH
Mixed, incl. Homologous recombination, and SecA motor DEAD: AOP52626.1, recR, topA, AOP52667.1, AOP52668.1, secA, AOP53408.1, AOP53409.1, AOP53483.1, AOP53775.1, secA-2, polA, sigA, ftsZ, recA, AOP54477.1, smpB, AOP54591.1, AOP54592.1, ftsE, prfB, AOP55512.1
Mixed, incl. Amino acid transport, and Bacterial periplasmic substrate-binding proteins: AOP52479.1, AOP52480.1, AOP52482.1, AOP52483.1, AOP52484.1, AOP52510.1, AOP52970.1, AOP52971.1, AOP52972.1, AOP52973.1, AOP52974.1, AOP53109.1, AOP53110.1, AOP53590.1, AOP53591.1, AOP53592.1, AOP53593.1, AOP54084.1, AOP54085.1, AOP54086.1, livG, livF, AOP54308.1, AOP54309.1, AOP54310.1, AOP54311.1, AOP55117.1, AOP55118.1, AOP55119.1
Mixed, incl. ABC-type amino acid transporter activity, and Bacterial periplasmic substrate-binding proteins: AOP52479.1, AOP52480.1, AOP52482.1, AOP52483.1, AOP52484.1, AOP52510.1, AOP52970.1, AOP52971.1, AOP52972.1, AOP52973.1, AOP52974.1, AOP53590.1, AOP53591.1, AOP53592.1, AOP53593.1, AOP54308.1, AOP54309.1, AOP54310.1, AOP54311.1, AOP55117.1, AOP55118.1, AOP55119.1
Mixed, incl. Bacterial periplasmic substrate-binding proteins, and Amino acid ABC transporter, permease protein, 3-TM domain: AOP52482.1, AOP52483.1, AOP52484.1, AOP53590.1, AOP53591.1, AOP53592.1, AOP53593.1, AOP54308.1, AOP54309.1, AOP54310.1, AOP54311.1, AOP55117.1, AOP55118.1, AOP55119.1
Mixed, incl. Bacterial periplasmic substrate-binding proteins, and Amino acid ABC transporter, permease protein, 3-TM domain: AOP52482.1, AOP52483.1, AOP52484.1, AOP54308.1, AOP54309.1, AOP54310.1, AOP54311.1
Mixed, incl. DNA-directed DNA polymerase activity, and SecA motor DEAD: AOP52626.1, recR, topA, AOP52667.1, AOP52668.1, secA, AOP53483.1, AOP53775.1, secA-2, polA, sigA, ftsZ, recA, AOP54477.1, AOP55512.1
Mixed, incl. Proline transport, and FAD-linked oxidoreductase-like: AOP52510.1, AOP52970.1, AOP52971.1, AOP52972.1, AOP52973.1, AOP52974.1
Topoisomerases, DnaG-type primases, OLD family nucleases and RecR proteins, and DNA-directed DNA polymerase activity: AOP52626.1, recR, topA, AOP53483.1, polA, AOP54477.1, AOP55512.1
Branched-chain amino acid transport, and Periplasmic binding protein-like I: AOP54084.1, AOP54085.1, AOP54086.1, livG, livF
Amino acid permease, and Tetrahydrofolate dehydrogenase/cyclohydrolase, NAD(P)-binding domain: AOP52118.1, AOP54982.1, AOP55106.1, AOP55136.1, AOP55459.1, AOP55460.1, AOP55461.1
Mixed, incl. Phosphatidic acid metabolic process, and Alpha/beta hydrolase family: AOP53697.1, AOP53698.1, AOP53699.1, rlpA, AOP53728.1, AOP53729.1, AOP53736.1
Mixed, incl. Inorganic molecular entity transmembrane transporter activity, and Transition metal ion transport: AOP51877.1, AOP51878.1, AOP52918.1, AOP52919.1, AOP53087.1, AOP53168.1, AOP53633.1, AOP53634.1, AOP53635.1, AOP53636.1, AOP53732.1, AOP53929.1, AOP53931.1, AOP54024.1, AOP54025.1, AOP54026.1, AOP54027.1, AOP54028.1, AOP54393.1, AOP54394.1, AOP54395.1, AOP54398.1, AOP54399.1, AOP54450.1, AOP54451.1, AOP54452.1, AOP54453.1, AOP54454.1, AOP54455.1, AOP54456.1, AOP54521.1, AOP54522.1, AOP54523.1, AOP54524.1, AOP54836.1, AOP54837.1, AOP54838.1, AOP54839.1, AOP54840.1, AOP54842.1, AOP54843.1, AOP55293.1, AOP55397.1, AOP55398.1, AOP55399.1, AOP55477.1, AOP55478.1
Mixed, incl. ATPase-coupled cation transmembrane transporter activity, and Transition metal ion transport: AOP51877.1, AOP51878.1, AOP53087.1, AOP53633.1, AOP53634.1, AOP53635.1, AOP53636.1, AOP54024.1, AOP54025.1, AOP54026.1, AOP54027.1, AOP54028.1, AOP54451.1, AOP54452.1, AOP54453.1, AOP54454.1, AOP54455.1, AOP54456.1, AOP54521.1, AOP54522.1, AOP54523.1, AOP54524.1, AOP55397.1, AOP55398.1, AOP55399.1
Mixed, incl. ATPase-coupled cation transmembrane transporter activity, and Heavy metal-associated domain, HMA: AOP51877.1, AOP51878.1, AOP53087.1, AOP53633.1, AOP53634.1, AOP53635.1, AOP53636.1, AOP54521.1, AOP54522.1, AOP54523.1, AOP54524.1, AOP55397.1, AOP55398.1, AOP55399.1
Mixed, incl. Heavy-metal-associated, conserved site, and P-type ATPase: AOP51877.1, AOP51878.1, AOP53087.1, AOP55397.1, AOP55398.1, AOP55399.1
Mixed, incl. Cytochrome complex, and Penicillinase repressor: AOP54024.1, AOP54025.1, AOP54026.1, AOP54027.1, AOP54028.1, AOP54451.1, AOP54452.1, AOP54453.1, AOP54454.1, AOP54455.1, AOP54456.1
Mixed, incl. Penicillinase repressor, and Cytochrome c oxidase caa3 assembly factor (Caa3_CtaG): AOP54452.1, AOP54453.1, AOP54454.1, AOP54455.1, AOP54456.1
Cytochrome complex, and Peptidase M48: AOP54024.1, AOP54025.1, AOP54026.1, AOP54027.1, AOP54028.1
Mixed, incl. Inorganic anion transmembrane transporter activity, and Inhibition of nitric oxide production: AOP52918.1, AOP52919.1, AOP53168.1, AOP53732.1, AOP53929.1, AOP53931.1, AOP54393.1, AOP54394.1, AOP54395.1, AOP54398.1, AOP54399.1, AOP54450.1, AOP54836.1, AOP54837.1, AOP54838.1, AOP54839.1, AOP54840.1, AOP54842.1, AOP54843.1, AOP55293.1, AOP55477.1, AOP55478.1
